MapMan bin: Cell cycle organisation > mitosis and meiosis > meiotic recombination > DNA strand exchange > RPA presynaptic filament assembly factor complex
Species: Avicennia marina
Database: MapMan bin assignment (PLAZA 5.0)
Identifier: 13.3.5.4.4
Parent bin: Cell cycle organisation > mitosis and meiosis > meiotic recombination > DNA strand exchange
Child terms with annotated genes: Cell cycle organisation > mitosis and meiosis > meiotic recombination > DNA strand exchange > RPA presynaptic filament assembly factor complex > component RPA1 (5); Cell cycle organisation > mitosis and meiosis > meiotic recombination > DNA strand exchange > RPA presynaptic filament assembly factor complex > component RPA2 (3); Cell cycle organisation > mitosis and meiosis > meiotic recombination > DNA strand exchange > RPA presynaptic filament assembly factor complex > component RPA3 (1)

Cell cycle organisation > mitosis and meiosis > meiotic recombination > DNA strand exchange > RPA presynaptic filament assembly factor complex > component RPA1 (5):
MSTRG.19474, MSTRG.22957, MSTRG.25728, MSTRG.11337, MSTRG.11882

Cell cycle organisation > mitosis and meiosis > meiotic recombination > DNA strand exchange > RPA presynaptic filament assembly factor complex > component RPA2 (3):
MSTRG.19298, MSTRG.6145, MSTRG.6224

Cell cycle organisation > mitosis and meiosis > meiotic recombination > DNA strand exchange > RPA presynaptic filament assembly factor complex > component RPA3 (1):
MSTRG.5853
